5-phospho-alpha-D-ribose 1-diphosphate biosynthesis in Pseudoramibacter porci

Class: Metabolic intermediate biosynthesis. Proteins placed by automatic annotation (unreviewed entries).

Sub-pathway: 5-phospho-alpha-D-ribose 1-diphosphate from D-ribose 5-phosphate (route I)
Step 1 of 1: ribose-phosphate diphosphokinase (EC 2.7.6.1). Genes: prs (FYJ52_09255, A0A7X2NHJ9)
  D-ribose 5-phosphate + ATP = 5-phospho-alpha-D-ribose 1-diphosphate + AMP + H(+) [RHEA:15609]
